A KEGG organism pathway
Organism: Aerococcus urinae (Prokaryotes > Bacteria > Bacilli > Aerococcus)
Projected from a reference pathway through KEGG orthologs, so not all of it need apply to this organism.
Only part of this genome's gene assignments is listed here.

## Interactions and regulation (reference wiring, genes placed by orthology)
Key: -> activation, -| inhibition, => induced expression, =| repressed expression, --- binding, -+- dissociation, ..> indirect effect, -/- lost interaction, ... state change.
Orthophosphate is linked to AWM73_01065 [phoR] (relation type not given)

## Genes
AWM73_04105: acetyl-CoA acetyltransferase [K00626; EC 2.3.1.9]
AWM73_01515: glutamine synthetase [K01915; EC 6.3.1.2]
AWM73_08625: antiholin LrgB [K05339]
AWM73_01755: hypothetical protein [K07260; EC 3.4.17.14]
AWM73_01065: hypothetical protein [K07636; EC 2.7.13.3]
AWM73_01445: PAS domain-containing sensor histidine kinase [K07652; EC 2.7.13.3]
AWM73_08610: histidine kinase [K07704; EC 2.7.13.3]
AWM73_04540: hypothetical protein [K14205; EC 2.3.2.3]
AWM73_00645: hypothetical protein [K19081; EC 2.7.13.3]
AWM73_01790: hypothetical protein [K25307; EC 3.1.3.48]
AWM73_03785: hypothetical protein [K25307; EC 3.1.3.48]

This pathway is Two-component system - Aerococcus urinae.
KEGG pathway aun02020
Class: Environmental Information Processing > Signal transduction
